# Lipid metabolism > sphingolipid metabolism > sphingolipid homeostasis > ceramidase activities > neutral ceramidase (NCER)

Organism: Spirodela polyrhiza
Source: MapMan bin assignment (MapMan store resource 545)

Genes assigned to this bin (1):
- spipo23g0007300

Identifier: 5.4.6.1.1
Parent bin: Lipid metabolism > sphingolipid metabolism > sphingolipid homeostasis > ceramidase activities
